Organism: Gelidibacter sediminis. Proteins placed by automatic annotation (unreviewed entries).

Other members. Genes: BXY82_1812 (A0A4R7Q019)

Pathway: staphyloxanthin biosynthesis (carotenoid biosynthesis) in Gelidibacter sediminis.
